# Valine, leucine and isoleucine biosynthesis - Sediminicurvatus halobius
KEGG pathway shai00290
Organism: Sediminicurvatus halobius (Prokaryotes > Bacteria > other Gammaproteobacteria > Sediminicurvatus)
Projected from a reference pathway through KEGG orthologs, so not all of it need apply to this organism.
Class: Metabolism > Amino acid metabolism

## Valine/isoleucine biosynthesis, pyruvate => valine / 2-oxobutanoate => isoleucine (module M00019, complete in this genome)
Step 1: Pyruvate => (S)-2-Acetolactate. (S)-2-Acetolactate + CO2 <=> 2 Pyruvate (R00226, EC 2.2.1.6). Catalysed by acetolactate synthase I/II/III large subunit: ilvB (LMH63_05370); acetolactate synthase I/III small subunit: ilvN (LMH63_14190).
Step 2: (S)-2-Acetolactate <=> 3-Hydroxy-3-methyl-2-oxobutanoic acid (R05071, EC 1.1.1.86). Catalysed by ketol-acid reductoisomerase: ilvC (LMH63_14185).
Step 3: 3-Hydroxy-3-methyl-2-oxobutanoic acid <=> (R)-2,3-Dihydroxy-3-methylbutanoate. (R)-2,3-Dihydroxy-3-methylbutanoate + NADP+ <=> 3-Hydroxy-3-methyl-2-oxobutanoic acid + NADPH + H+ (R04440, EC 1.1.1.86). Catalysed by ketol-acid reductoisomerase: ilvC.
* Alternative to steps 2-3: (S)-2-Acetolactate => (R)-2,3-Dihydroxy-3-methylbutanoate. (R)-2,3-Dihydroxy-3-methylbutanoate + NADP+ <=> (S)-2-Acetolactate + NADPH + H+ (R04439, EC 1.1.1.86). Catalysed by ketol-acid reductoisomerase: ilvC.
Step 4: (R)-2,3-Dihydroxy-3-methylbutanoate => 3-Methyl-2-oxobutanoic acid. (R)-2,3-Dihydroxy-3-methylbutanoate <=> 3-Methyl-2-oxobutanoic acid + H2O (R04441, EC 4.2.1.9). Catalysed by dihydroxy-acid dehydratase: ilvD (LMH63_01665).
Step 5: 3-Methyl-2-oxobutanoic acid => L-Valine. L-Valine + 2-Oxoglutarate <=> 3-Methyl-2-oxobutanoic acid + L-Glutamate (R01214, EC 2.6.1.42). Catalysed by branched-chain amino acid aminotransferase: LMH63_00930, LMH63_09910.
Step 6: New starting compound: 2-Oxobutanoate => (S)-2-Aceto-2-hydroxybutanoate. Pyruvate + 2-Oxobutanoate <=> (S)-2-Aceto-2-hydroxybutanoate + CO2 (R08648, EC 2.2.1.6). Catalysed by acetolactate synthase I/II/III large subunit: ilvB; acetolactate synthase I/III small subunit: ilvN.
Step 7: (S)-2-Aceto-2-hydroxybutanoate <=> (R)-3-Hydroxy-3-methyl-2-oxopentanoate (R05069, EC 1.1.1.86). Catalysed by ketol-acid reductoisomerase: ilvC.
Step 8: (R)-3-Hydroxy-3-methyl-2-oxopentanoate <=> (R)-2,3-Dihydroxy-3-methylpentanoate. (R)-2,3-Dihydroxy-3-methylpentanoate + NADP+ <=> (R)-3-Hydroxy-3-methyl-2-oxopentanoate + NADPH + H+ (R05068, EC 1.1.1.86). Catalysed by ketol-acid reductoisomerase: ilvC.
Step 9: (R)-2,3-Dihydroxy-3-methylpentanoate => (S)-3-Methyl-2-oxopentanoic acid. (R)-2,3-Dihydroxy-3-methylpentanoate <=> (S)-3-Methyl-2-oxopentanoic acid + H2O (R05070, EC 4.2.1.9). Catalysed by dihydroxy-acid dehydratase: ilvD.
Step 10: (S)-3-Methyl-2-oxopentanoic acid => L-Isoleucine. L-Isoleucine + 2-Oxoglutarate <=> (S)-3-Methyl-2-oxopentanoic acid + L-Glutamate (R02199, EC 2.6.1.42). Catalysed by branched-chain amino acid aminotransferase: LMH63_00930, LMH63_09910.

## Leucine biosynthesis, 2-oxoisovalerate => 2-oxoisocaproate (module M00432, complete in this genome)
Step 1: 3-Methyl-2-oxobutanoic acid + Acetyl-CoA => alpha-Isopropylmalate. alpha-Isopropylmalate + CoA <=> Acetyl-CoA + 3-Methyl-2-oxobutanoic acid + H2O (R01213, EC 2.3.3.13). Catalysed by 2-isopropylmalate synthase: leuA (LMH63_09875), LMH63_14175.
Step 2: alpha-Isopropylmalate <=> (2R,3S)-3-Isopropylmalate. alpha-Isopropylmalate <=> 2-Isopropylmaleate + H2O (R03968, EC 4.2.1.33). Catalysed by 3-isopropylmalate/(R)-2-methylmalate dehydratase large subunit: leuC (LMH63_04875); 3-isopropylmalate/(R)-2-methylmalate dehydratase small subunit: leuD (LMH63_04880). Then: (2R,3S)-3-Isopropylmalate <=> 2-Isopropylmaleate + H2O (R04001, EC 4.2.1.33). Catalysed by 3-isopropylmalate/(R)-2-methylmalate dehydratase large subunit: leuC; 3-isopropylmalate/(R)-2-methylmalate dehydratase small subunit: leuD.
Step 3: (2R,3S)-3-Isopropylmalate => 4-Methyl-2-oxopentanoate. (2R,3S)-3-Isopropylmalate + NAD+ <=> (2S)-2-Isopropyl-3-oxosuccinate + NADH + H+ (R04426, EC 1.1.1.85). Catalysed by 3-isopropylmalate dehydrogenase: leuB (LMH63_04885), LMH63_18400. Then: 4-Methyl-2-oxopentanoate + CO2 <=> (2S)-2-Isopropyl-3-oxosuccinate (R01652). Non-enzymatic.

## Isoleucine biosynthesis, pyruvate => 2-oxobutanoate (module M00535, partly present)
Step 1: Pyruvate => (R)-2-Methylmalate. Reaction R07399. No gene is listed for this step.
Step 2: (R)-2-Methylmalate => 2-Methylmaleate. (R)-2-Methylmalate <=> 2-Methylmaleate + H2O (R03896, EC 4.2.1.35). Catalysed by 3-isopropylmalate/(R)-2-methylmalate dehydratase large subunit: leuC; 3-isopropylmalate/(R)-2-methylmalate dehydratase small subunit: leuD.
Step 3: 2-Methylmaleate => D-erythro-3-Methylmalate. 2-Methylmaleate + H2O <=> D-erythro-3-Methylmalate (R03898, EC 4.2.1.35). Catalysed by 3-isopropylmalate/(R)-2-methylmalate dehydratase large subunit: leuC; 3-isopropylmalate/(R)-2-methylmalate dehydratase small subunit: leuD.
Step 4: D-erythro-3-Methylmalate => 2-Oxobutanoate. 2-Oxobutanoate + CO2 + NADH + H+ <=> D-erythro-3-Methylmalate + NAD+ (R00994, EC 1.1.1.85). Catalysed by 3-isopropylmalate dehydrogenase: leuB, LMH63_18400.

## Further reactions
* L-Threonine => 2-Oxobutanoate. L-Threonine <=> 2-Oxobutanoate + Ammonia (R00996, EC 4.3.1.19). Catalysed by threonine dehydratase: ilvA (LMH63_02000), LMH63_02610, LMH63_11350.
* 3-Methyl-2-oxobutanoic acid => L-Valine. L-Valine + H2O + NAD+ <=> 3-Methyl-2-oxobutanoic acid + Ammonia + NADH + H+ (R01434, EC 1.4.1.9). Catalysed by leucine dehydrogenase: LMH63_07315.
* (S)-3-Methyl-2-oxopentanoic acid => L-Isoleucine. L-Isoleucine + NAD+ + H2O <=> (S)-3-Methyl-2-oxopentanoic acid + Ammonia + NADH + H+ (R02196, EC 1.4.1.9). Catalysed by leucine dehydrogenase: LMH63_07315.
* L-Leucine <=> 4-Methyl-2-oxopentanoate. L-Leucine + H2O + NAD+ <=> 4-Methyl-2-oxopentanoate + Ammonia + NADH + H+ (R01088, EC 1.4.1.9). Catalysed by leucine dehydrogenase: LMH63_07315.
* L-Leucine <=> 4-Methyl-2-oxopentanoate. L-Leucine + 2-Oxoglutarate <=> 4-Methyl-2-oxopentanoate + L-Glutamate (R01090, EC 2.6.1.42). Catalysed by branched-chain amino acid aminotransferase: LMH63_00930, LMH63_09910.

## Other genes on the map
* LMH63_09550: pyridoxal-phosphate dependent enzyme [K28180; EC 4.2.1.184]

## Modules complete in this genome
* Valine/isoleucine biosynthesis, pyruvate => valine / 2-oxobutanoate => isoleucine (M00019)
* Isoleucine biosynthesis, threonine => 2-oxobutanoate => isoleucine (M00570)
* Leucine biosynthesis, 2-oxoisovalerate => 2-oxoisocaproate (M00432)
